Organism: Wenzhouxiangella marina. Proteins placed by automatic annotation (unreviewed entries).

Sub-pathway: L-methionine from S-methyl-5-thio-alpha-D-ribose 1-phosphate
Step 1 of 6: S-methyl-5-thioribose-1-phosphate isomerase (EC 5.3.1.23). Genes: mtnA (WM2015_1430, A0A0K0XVZ9)
  5-(methylsulfanyl)-alpha-D-ribose 1-phosphate = 5-(methylsulfanyl)-D-ribulose 1-phosphate [RHEA:19989]
  5-deoxy-alpha-D-ribose 1-phosphate = 5-deoxy-D-ribulose 1-phosphate [RHEA:61296]
Step 2 of 6: methylthioribulose 1-phosphate dehydratase (EC 4.2.1.109). Genes: mtnB (WM2015_106, A0A0K0XS98)
  5-(methylsulfanyl)-D-ribulose 1-phosphate = 5-methylsulfanyl-2,3-dioxopentyl phosphate + H2O [RHEA:15549]
Step 3 of 6: acireductone synthase (EC 3.1.3.77). Genes: mtnC (WM2015_104, A0A0K0XS62)
  5-methylsulfanyl-2,3-dioxopentyl phosphate + H2O = 1,2-dihydroxy-5-(methylsulfanyl)pent-1-en-3-one + phosphate [RHEA:21700]
Step 5 of 6: acireductone dioxygenase (Ni(2+)-requiring) (EC 1.13.11.53); acireductone dioxygenase (Fe(2+)-requiring) (EC 1.13.11.54). Genes: mtnD (WM2015_105, A0A0K0XS97)
  1,2-dihydroxy-5-(methylsulfanyl)pent-1-en-3-one + O2 = 3-(methylsulfanyl)propanoate + CO + formate + 2 H(+) [RHEA:14161]
  1,2-dihydroxy-5-(methylsulfanyl)pent-1-en-3-one + O2 = 4-methylsulfanyl-2-oxobutanoate + formate + 2 H(+) [RHEA:24504]

Pathway: L-methionine biosynthesis via salvage pathway (amino-acid biosynthesis) in Wenzhouxiangella marina.
